Pathway: Bacterial chemotaxis - Nocardia vulneris
KEGG pathway nvu02030
Organism: Nocardia vulneris (Prokaryotes > Bacteria > Actinomycetota > Nocardia)
Projected from a reference pathway through KEGG orthologs, so not all of it need apply to this organism.
Only part of this genome's gene assignments is listed here.
Class: Cellular Processes > Cell motility

Chemotaxis is the process by which cells sense chemical gradients in their environment and then move towards more favorable conditions. In chemotaxis, events at the receptors control autophosphorylation of the CheA histidine kinase, and the phosphohistidine is the substrate for the response regulator CheY, which catalyzes the transfer of the phosphoryl group to a conserved aspartate. The resulting CheY-P can interact with the switch mechanism in the motor. This interaction causes a change in behavior, such as in direction or speed of rotation of flagella.

Interactions and regulation (reference wiring, genes placed by orthology):
- D-Ribose activates V7968_02195 [rbsB].

Genes:
- V7968_02195: substrate-binding domain-containing protein [K10439]
